Organism: Streptomyces echinatus. Proteins placed by automatic annotation (unreviewed entries).

Sub-pathway: dUMP from dCTP
Step 1 of 1: dCTP deaminase (dUMP-forming) (EC 3.5.4.30). Genes: dcd (FHS34_004187, A0A7W9PX44)
  dCTP + 2 H2O = dUMP + NH4(+) + diphosphate [RHEA:19205]

Sub-pathway: dUMP from dCTP (dUTP route)
Step 2 of 2: dUTP diphosphatase (EC 3.6.1.23). Genes: dut (FHS34_005419, A0A7W9USV3)
  dUTP + H2O = dUMP + diphosphate + H(+) [RHEA:10248]

Pathway: dUMP biosynthesis (pyrimidine metabolism) in Streptomyces echinatus.
